Phvul.002G008600 targets
Phaseolus vulgaris, PlantRegMap

Method: promoter scan with the factor's binding motif, no further support

Genes with the motif in their promoter (276):
Phvul.001G012100, Phvul.001G018900, Phvul.001G026800, Phvul.001G033100, Phvul.001G036700, Phvul.001G050400, Phvul.001G050600, Phvul.001G050800, Phvul.001G071000, Phvul.001G096300, Phvul.001G128900, Phvul.001G140900, Phvul.001G141300, Phvul.001G144000, Phvul.001G151300, Phvul.001G156900, Phvul.001G158100, Phvul.001G197700, Phvul.001G208700, Phvul.001G213200, Phvul.001G239800, Phvul.001G243700, Phvul.001G249500, Phvul.001G257900, Phvul.001G262900,
Phvul.002G002200, Phvul.002G008400, Phvul.002G010600, Phvul.002G028200, Phvul.002G055000, Phvul.002G068300, Phvul.002G093500, Phvul.002G098200, Phvul.002G114000, Phvul.002G118800, Phvul.002G120000, Phvul.002G120100, Phvul.002G123000, Phvul.002G126000, Phvul.002G127600, Phvul.002G165000, Phvul.002G171800, Phvul.002G190700, Phvul.002G202200, Phvul.002G207900, Phvul.002G208700, Phvul.002G217600, Phvul.002G217800, Phvul.002G222900, Phvul.002G239200,
Phvul.002G255400, Phvul.002G256200, Phvul.002G260500, Phvul.002G264600, Phvul.002G276200, Phvul.002G278300, Phvul.002G305000, Phvul.002G305200, Phvul.002G316300, Phvul.002G326600, Phvul.002G330600, Phvul.002G330700, Phvul.002G331700, Phvul.003G000800, Phvul.003G003000, Phvul.003G010900, Phvul.003G021600, Phvul.003G023200, Phvul.003G023400, Phvul.003G051600, Phvul.003G063200, Phvul.003G063500, Phvul.003G064900, Phvul.003G069300, Phvul.003G076500,
Phvul.003G089200, Phvul.003G101300, Phvul.003G104300, Phvul.003G109000, Phvul.003G129800, Phvul.003G131300, Phvul.003G132800, Phvul.003G147800, Phvul.003G154900, Phvul.003G165100, Phvul.003G168900, Phvul.003G170500, Phvul.003G197100, Phvul.003G197600, Phvul.003G199400, Phvul.003G218800, Phvul.003G245800, Phvul.003G254300, Phvul.003G267400, Phvul.003G270500, Phvul.003G273200, Phvul.003G276500, Phvul.003G280500, Phvul.003G285000, Phvul.003G287400,
Phvul.004G013000, Phvul.004G013100, Phvul.004G025100, Phvul.004G028400, Phvul.004G028600, Phvul.004G030000, Phvul.004G048100, Phvul.004G052500, Phvul.004G086000, Phvul.004G089900, Phvul.004G095100, Phvul.004G116500, Phvul.004G135300, Phvul.004G138300, Phvul.004G138700, Phvul.004G178200, Phvul.005G023200, Phvul.005G027800, Phvul.005G049600, Phvul.005G052300, Phvul.005G054300, Phvul.005G059600, Phvul.005G114800, Phvul.005G116900, Phvul.005G133100,
Phvul.005G162600, Phvul.005G163800, Phvul.005G164000, Phvul.005G169300, Phvul.005G172800, Phvul.005G178500, Phvul.006G001500, Phvul.006G009200, Phvul.006G012300, Phvul.006G030800, Phvul.006G040300, Phvul.006G045300, Phvul.006G055300, Phvul.006G088300, Phvul.006G118900, Phvul.006G125100, Phvul.006G126900, Phvul.006G128500, Phvul.006G130800, Phvul.006G161800, Phvul.006G184300, Phvul.006G184800, Phvul.006G189000, Phvul.006G190600, Phvul.006G196000,
Phvul.006G196400, Phvul.006G203300, Phvul.006G208000, Phvul.007G008400, Phvul.007G031600, Phvul.007G034700, Phvul.007G036600, Phvul.007G063400, Phvul.007G065800, Phvul.007G071900, Phvul.007G072000, Phvul.007G077600, Phvul.007G077700, Phvul.007G084800, Phvul.007G085700, Phvul.007G115200, Phvul.007G118100, Phvul.007G131600, Phvul.007G140300, Phvul.007G143700, Phvul.007G144200, Phvul.007G146500, Phvul.007G163900, Phvul.007G166600, Phvul.007G172200,
Phvul.007G175500, Phvul.007G180700, Phvul.007G186700, Phvul.007G197200, Phvul.007G202700, Phvul.007G216200, Phvul.007G217200, Phvul.007G225000, Phvul.007G231400, Phvul.007G250500, Phvul.007G265900, Phvul.007G277300, Phvul.008G001900, Phvul.008G003900, Phvul.008G043900, Phvul.008G044200, Phvul.008G050300, Phvul.008G052900, Phvul.008G055700, Phvul.008G066500, Phvul.008G066700, Phvul.008G067000, Phvul.008G079800, Phvul.008G101700, Phvul.008G104100,
Phvul.008G113400, Phvul.008G127000, Phvul.008G128600, Phvul.008G139900, Phvul.008G140000, Phvul.008G147700, Phvul.008G166500, Phvul.008G173800, Phvul.008G176200, Phvul.008G177000, Phvul.008G180200, Phvul.008G184400, Phvul.008G188200, Phvul.008G204900, Phvul.008G205400, Phvul.008G207200, Phvul.008G212000, Phvul.008G230600, Phvul.008G239600, Phvul.008G249100, Phvul.008G254900, Phvul.008G283800, Phvul.009G001000, Phvul.009G010000, Phvul.009G021200,
Phvul.009G032900, Phvul.009G052000, Phvul.009G080800, Phvul.009G083500, Phvul.009G108800, Phvul.009G119000, Phvul.009G138500, Phvul.009G140300, Phvul.009G152100, Phvul.009G182500, Phvul.009G185300, Phvul.009G189600, Phvul.009G204300, Phvul.009G206400, Phvul.009G206800, Phvul.009G226700, Phvul.009G232300, Phvul.009G253200, Phvul.010G023200, Phvul.010G027300, Phvul.010G034100, Phvul.010G043700, Phvul.010G064000, Phvul.010G066700, Phvul.010G072300,
Phvul.010G085400, Phvul.010G117900, Phvul.010G125700, Phvul.010G136700, Phvul.010G145300, Phvul.010G159900, Phvul.010G162700, Phvul.011G002000, Phvul.011G002100, Phvul.011G004100, Phvul.011G015500, Phvul.011G025300, Phvul.011G037000, Phvul.011G037300, Phvul.011G049300, Phvul.011G056900, Phvul.011G057600, Phvul.011G075300, Phvul.011G111200, Phvul.011G149700, Phvul.011G157000, Phvul.011G157700, Phvul.011G166900, Phvul.011G180800, Phvul.011G184600,
Phvul.011G204700
